One subsystem of AGORA2 Neisseria flavescens NRL30031 H210, a genome-scale metabolic model of Neisseria flavescens NRL30031 H210, version 2.01: 18 reactions and 13 genes.
Reactions are grouped by the subsystem they have in other AGORA2 strains.

1. S-Adenosyl-L-methionine:zymosterol C-methyltransferase
   S-Adenosyl-L-methionine + zymosterol <=> S-Adenosyl-L-homocysteine + Fecosterol + proton  (cytoplasm)
   Genes: FAH67_RS06245 or NEIFLAOT_RS06730 or NEIFLAOT_RS03670

2. S-Adenosyl-L-methionine: Cycloartenol Methyltransferase
   S-Adenosyl-L-methionine + Cycloartenol <=> 24-Methylenecycloartanol + S-Adenosyl-L-homocysteine + proton  (cytoplasm)
   Genes: NEIFLAOT_RS06730 or NEIFLAOT_RS03670 or FAH67_RS06245

3. S-Adenosyl-L-methionine:cytochrome-c-L-lysine N6-methyltransferase
   Protein N6,N6-dimethyl-L-lysine + S-Adenosyl-L-methionine <=> Protein N6,N6,N6-trimethyl-L-lysine + S-Adenosyl-L-homocysteine  (cytoplasm)
   Genes: NEIFLAOT_RS08505

4. S-Adenosyl-L-methionine:calmodulin-L-lysine N6-methyltransferase
   S-Adenosyl-L-methionine + Calmodulin L-lysine <=> S-Adenosyl-L-homocysteine + Calmodulin N6-methyl-L-lysine + proton  (cytoplasm)
   Genes: NEIFLAOT_RS08505

5. S-adenosyl-L-methionine:16-methoxy-2,3-dihydro-3-hydroxytabersonine N-methyltransferase
   16-Methoxy-2,3-dihydro-3-hydroxytabersonine + S-Adenosyl-L-methionine <=> S-Adenosyl-L-homocysteine + Deacetoxyvindoline + proton  (cytoplasm)
   Genes: NEIFLAOT_RS02520 or panB

6. hydroxycinnamoyl-CoA:anthocyanidin 3,5-diglucoside 5-O-glucoside-6-O-hydroxycinnamoyltransferase
   Caffeoyl-CoA + Pelargonidin 3,5-di-beta-D-glucoside <=> Coenzyme A + proton + Pelargonidin 3-glucoside 5-caffeoylglucoside  (cytoplasm)
   Genes: NEIFLAOT_RS07810

7. hydroxycinnamoyl-CoA:anthocyanidin 3,5-diglucoside 5-O-glucoside-6-O-hydroxycinnamoyltransferase
   Caffeoyl-CoA + Delphinidin 3,5-diglucoside <=> Coenzyme A + Delphinidin 3-glucoside 5-caffoyl-glucoside + proton  (cytoplasm)
   Genes: NEIFLAOT_RS07810

8. hydroxycinnamoyl-CoA:anthocyanidin 3,5-diglucoside 5-O-glucoside-6-O-hydroxycinnamoyltransferase
   4-coumaroyl-CoA(4-) + Pelargonidin 3,5-di-beta-D-glucoside <=> Pelargonidin 3-O-beta-D-glucoside 5-O-(6-coumaroyl-beta-D-glucoside) + Coenzyme A  (cytoplasm)
   Genes: NEIFLAOT_RS07810

9. hydroxycinnamoyl-CoA:anthocyanidin 3,5-diglucoside 5-O-glucoside-6-O-hydroxycinnamoyltransferase
   4-coumaroyl-CoA(4-) + Delphinidin 3,5-diglucoside <=> Delphinidin 3-O-beta-D-glucoside 5-O-(6-coumaroyl-beta-D-glucoside) + Coenzyme A  (cytoplasm)
   Genes: NEIFLAOT_RS07810

10. hydroxycinnamoyl-CoA:anthocyanidin 3,5-diglucoside 5-O-glucoside-6-O-hydroxycinnamoyltransferase
   Caffeoyl-CoA + Cyanin <=> Cyanidin 3-glucoside 5-caffeoylglucoside + Coenzyme A + proton  (cytoplasm)
   Genes: NEIFLAOT_RS07810

11. hydroxycinnamoyl-CoA:anthocyanidin 3,5-diglucoside 5-O-glucoside-6-O-hydroxycinnamoyltransferase
   4-coumaroyl-CoA(4-) + Cyanin <=> Cyanidin 3-O-beta-D-glucoside 5-O-(6-coumaroyl-beta-D-glucoside) + Coenzyme A  (cytoplasm)
   Genes: NEIFLAOT_RS07810

12. Kievitone-hydrate hydro-lyase
   Kievitone hydrate <=> Water + Kievitone  (cytoplasm)
   Genes: NEIFLAOT_RS03475

13. Malonyl-CoA:anthranilate N-malonyltransferase
   anthranilate + Malonyl-CoA <=> Coenzyme A + N-Malonylanthranilate  (cytoplasm)
   Genes: dapD or NEIFLAOT_RS10800

14. (R)-mandelate:NAD+ 2-oxidoreductase
   Nicotinamide adenine dinucleotide + (R)-Mandelate <=> Benzoylformate + proton + Nicotinamide adenine dinucleotide - reduced  (cytoplasm)
   Genes: NEIFLAOT_RS10005 or asd

15. (R)-(+)-Citronellal:NAD+ Oxidoreductase
   Water + Nicotinamide adenine dinucleotide + (R)-(+)-Citronellal <=> Citronellate + 2 proton + Nicotinamide adenine dinucleotide - reduced  (cytoplasm)
   Genes: NEIFLAOT_RS10005 or asd

16. (S)-(-)-Citronellal:NAD+ Oxidoreductase
   Water + Nicotinamide adenine dinucleotide + (S)-3,7-Dimethyloct-6-enal <=> Citronellate + 2 proton + Nicotinamide adenine dinucleotide - reduced  (cytoplasm)
   Genes: asd or NEIFLAOT_RS10005

17. violaxanthin-neoxanthin isomerase (epoxide-opening)
   Violaxanthin <=> Neoxanthin  (cytoplasm)
   Genes: NEIFLAOT_RS03145

18. violaxanthin-neoxanthin isomerase (epoxide-opening)
   9-cis-Neoxanthin <=> 9-cis-Violaxanthin  (cytoplasm)
   Genes: NEIFLAOT_RS03145

Subsystem: Flavonoid, isoflavonoid, and polyphenol metabolism